Molybdopterin biosynthesis in Stenotrophomonas tumulicola

Class: Cofactor biosynthesis. Proteins placed by automatic annotation (unreviewed entries).

Member: molybdopterin synthase (EC 2.8.1.12). Genes: H4O11_04690 (A0A7W3IGL0)
  2 [molybdopterin-synthase sulfur-carrier protein]-C-terminal-Gly-aminoethanethioate + cyclic pyranopterin phosphate + H2O = molybdopterin + 2 [molybdopterin-synthase sulfur-carrier protein]-C-terminal Gly-Gly + 2 H(+) [RHEA:26333]
Member: molybdopterin molybdotransferase (EC 2.10.1.1). Genes: H4O11_04700 (A0A7W3FKB4)
  adenylyl-molybdopterin + molybdate = Mo-molybdopterin + AMP + H(+) [RHEA:35047]
Member: GTP 3',8-cyclase (EC 4.1.99.22). Genes: moaA (H4O11_04710, A0A7W3FKY3)
  GTP + AH2 + S-adenosyl-L-methionine = (8S)-3',8-cyclo-7,8-dihydroguanosine 5'-triphosphate + 5'-deoxyadenosine + L-methionine + A + H(+) [RHEA:49576]
Other members. Genes: H4O11_04705 (A0A7W3FK81)
